Tetrahydrofolate interconversion in Legionella jordanis

Class: One-carbon metabolism. Proteins placed by automatic annotation (unreviewed entries).

Member: glycine hydroxymethyltransferase (EC 2.1.2.1). Genes: glyA (Ljor_0868, A0A0W0V8Y7)
  (6R)-5,10-methylene-5,6,7,8-tetrahydrofolate + glycine + H2O = (6S)-5,6,7,8-tetrahydrofolate + L-serine [RHEA:15481]
Member: methylenetetrahydrofolate dehydrogenase (NADP(+)) (EC 1.5.1.5); methenyltetrahydrofolate cyclohydrolase (EC 3.5.4.9). Genes: folD (Ljor_0512, A0A0W0V7W4)
  (6R)-5,10-methylene-5,6,7,8-tetrahydrofolate + NADP(+) = (6R)-5,10-methenyltetrahydrofolate + NADPH [RHEA:22812]
  (6R)-5,10-methenyltetrahydrofolate + H2O = (6R)-10-formyltetrahydrofolate + H(+) [RHEA:23700]
